Isoprenoid biosynthesis in Candidatus Methylospira mobilis Shm1

Genome GCF_009498235.1 (Gammaproteobacteria); 9 of 18 orthologous groups present.

- GpsA, Glycerol-3-phosphate dehydrogenase (COG0240; EC 1.1.1.94): F6R98_RS06660 (WP_153248322.1, 357 aa)
  (1) sn-glycerol 3-phosphate + NAD(+) = dihydroxyacetone phosphate + NADH + H(+). (2) sn-glycerol 3-phosphate + NADP(+) = dihydroxyacetone phosphate + NADPH + H(+)
- DAK1, Dihydroxyacetone kinase (COG2376; EC 2.7.1.29;EC 2.7.1.121): F6R98_RS00735 (WP_153247302.1, 217 aa), F6R98_RS00745 (WP_153247304.1, 329 aa)
  dihydroxyacetone + ATP = dihydroxyacetone phosphate + ADP + H(+); dihydroxyacetone + phosphoenolpyruvate = dihydroxyacetone phosphate + pyruvate
- Dxr, 1-deoxy-D-xylulose 5-phosphate reductoisomerase (COG0743; EC 1.1.1.267): F6R98_RS04460 (WP_153247954.1, 393 aa)
  2-C-methyl-D-erythritol 4-phosphate + NADP(+) = 1-deoxy-D-xylulose 5-phosphate + NADPH + H(+)
- IspA, Geranylgeranyl pyrophosphate synthase (COG0142; EC 2.5.1.10): F6R98_RS02040 (WP_153250868.1, 300 aa), F6R98_RS18385 (WP_153251137.1, 340 aa)
  isopentenyl diphosphate + (2E)-geranyl diphosphate = (2E,6E)-farnesyl diphosphate + diphosphate
- IspD, 2-C-methyl-D-erythritol 4-phosphate cytidylyltransferase (COG1211; EC 2.7.7.60): F6R98_RS16585 (WP_228124928.1, 246 aa)
  2-C-methyl-D-erythritol 4-phosphate + CTP + H(+) = 4-CDP-2-C-methyl-D-erythritol + diphosphate
- IspE, 4-diphosphocytidyl-2-C-methyl-D-erythritol 2-phosphate synthase (COG1947; EC 2.7.1.148): F6R98_RS14985 (WP_153249735.1, 288 aa)
  4-CDP-2-C-methyl-D-erythritol + ATP = 4-CDP-2-C-methyl-D-erythritol 2-phosphate + ADP + H(+)
- IspF, 2-C-methyl-D-erythritol 2,4-cyclodiphosphate synthase (COG0245; EC 4.6.1.12): F6R98_RS16580 (WP_153250006.1, 161 aa)
  4-CDP-2-C-methyl-D-erythritol 2-phosphate = 2-C-methyl-D-erythritol 2,4-cyclic diphosphate + CMP
- IspG, 4-hydroxy-3-methylbut-2-enyl diphosphate synthase IspG/GcpE (COG0821; EC 1.17.7.1;EC 1.17.7.3): F6R98_RS05835 (WP_153248188.1, 404 aa)
  (2E)-4-hydroxy-3-methylbut-2-enyl diphosphate + 2 oxidized [2Fe-2S]-[ferredoxin] + H2O = 2-C-methyl-D-erythritol 2,4-cyclic diphosphate + 2 reduced [2Fe-2S]-[ferredoxin] + H(+); (2E)-4-hydroxy-3-methylbut-2-enyl diphosphate + oxidized [flavodoxin] + H2O + 2 H(+) = 2-C-methyl-D-erythritol 2,4-cyclic diphosphate + reduced [flavodoxin]
- IspH, 4-Hydroxy-3-methylbut-2-enyl diphosphate reductase IspH (COG0761; EC 1.17.7.4): F6R98_RS06335 (WP_153248267.1, 312 aa)
  (1) isopentenyl diphosphate + 2 oxidized [2Fe-2S]-[ferredoxin] + H2O = (2E)-4-hydroxy-3-methylbut-2-enyl diphosphate + 2 reduced [2Fe-2S]-[ferredoxin] + 2 H(+). (2) dimethylallyl diphosphate + 2 oxidized [2Fe-2S]-[ferredoxin] + H2O = (2E)-4-hydroxy-3-methylbut-2-enyl diphosphate + 2 reduced [2Fe-2S]-[ferredoxin] + 2 H(+)
Not found in this genome: GlpA (COG0578), GldA (COG0371), PksG (COG3425), HMG1 (COG1257), ERG12 (COG1577), ERG8 (COG3890), MVD1 (COG3407), Idi (COG1443), LldD (COG1304)
